Xylan degradation in Xylaria flabelliformis

Class: Glycan degradation. Proteins placed by automatic annotation (unreviewed entries).

Other members. Genes: FHL15_009643 (A0A553HND8), FHL15_009349 (A0A553HPB8), FHL15_004934 (A0A553I1T5), FHL15_003221 (A0A553I798), FHL15_001685 (A0A553IB35)
